# D-Amino acid metabolism - Halothiobacillus neapolitanus
KEGG pathway hna00470
Organism: Halothiobacillus neapolitanus (Prokaryotes > Bacteria > other Gammaproteobacteria > Halothiobacillus)
Projected from a reference pathway through KEGG orthologs, so not all of it need apply to this organism.
Class: Metabolism > Metabolism of other amino acids

[Reactions]
- D-Ornithine <=> 5-Amino-2-oxopentanoic acid. D-Ornithine + 2-Oxo acid <=> 5-Amino-2-oxopentanoic acid + D-Amino acid (R02459, EC 2.6.1.21). Catalysed by D-alanine transaminase: Hneap_1266.
- D-Arginine <=> 5-Guanidino-2-oxopentanoate. D-Arginine + 2-Oxo acid <=> 5-Guanidino-2-oxopentanoate + D-Amino acid (R02924, EC 2.6.1.21). Catalysed by D-alanine transaminase: Hneap_1266.
- L-Alanine <=> D-Alanine (R00401, EC 5.1.1.1). Catalysed by alanine racemase: Hneap_1004, Hneap_2388.
- D-Alanine <=> Pyruvate. D-Alanine + 2-Oxoglutarate <=> Pyruvate + D-Glutamate (R01148, EC 2.6.1.21). Catalysed by D-alanine transaminase: Hneap_1266.
- D-Alanine => D-Alanyl-D-alanine. ATP + 2 D-Alanine <=> ADP + Orthophosphate + D-Alanyl-D-alanine (R01150, EC 6.3.2.4). Catalysed by D-alanine-D-alanine ligase: Hneap_0452.
- D-Alanine <=> Pyruvate. D-Amino acid + Pyruvate <=> 2-Oxo acid + D-Alanine (R01344, EC 2.6.1.21). Catalysed by D-alanine transaminase: Hneap_1266.
- D-Glutamate => UDP-N-acetylmuramoyl-L-alanyl-D-glutamate. ATP + UDP-N-acetylmuramoyl-L-alanine + D-Glutamate <=> ADP + Orthophosphate + UDP-N-acetylmuramoyl-L-alanyl-D-glutamate (R02783, EC 6.3.2.9). Catalysed by UDP-N-acetylmuramoylalanine--D-glutamate ligase: Hneap_0448.
- L-Glutamate <=> D-Glutamate (R00260, EC 5.1.1.3). Catalysed by glutamate racemase: Hneap_0073, Hneap_2265.
- D-Phenylalanine => Phenylpyruvate. D-Phenylalanine + H2O + Quinone <=> Phenylpyruvate + Ammonia + Hydroquinone (R01374, EC 1.4.5.1). Catalysed by D-amino-acid dehydrogenase: Hneap_2389.
- D-Phenylalanine <=> Phenylpyruvate. D-Phenylalanine + 2-Oxoglutarate <=> Phenylpyruvate + D-Glutamate (R01582, EC 2.6.1.21). Catalysed by D-alanine transaminase: Hneap_1266.
- LL-2,6-Diaminoheptanedioate <=> meso-2,6-Diaminoheptanedioate (R02735, EC 5.1.1.7). Catalysed by diaminopimelate epimerase: Hneap_0380.
- meso-2,6-Diaminoheptanedioate => L-Lysine. meso-2,6-Diaminoheptanedioate <=> L-Lysine + CO2 (R00451, EC 4.1.1.20). Catalysed by diaminopimelate decarboxylase: Hneap_1835, Hneap_2176.
- D-Lysine => 6-Amino-2-oxohexanoate. D-Lysine + 2-Oxo acid <=> 6-Amino-2-oxohexanoate + D-Amino acid (R02851, EC 2.6.1.21). Catalysed by D-alanine transaminase: Hneap_1266.
